Citrate cycle (TCA cycle) in unclassified Clostridiales 6 (metagenomic species pangenome msp_1484)
Subsystem of Gut microbiome atlas model msp_1484, a genome-scale metabolic model of unclassified Clostridiales 6 (metagenomic species pangenome msp_1484). It holds 3 reactions.
The model file names no subsystems; reactions are grouped by the subsystem or pathway that their identifiers have in BiGG, VMH, KEGG or MetaCyc, so a group may be only a fragment of its pathway.

1. Pyruvate:carbon-dioxide ligase (ADP-forming), EC 6.4.1.1
   ATP + Pyruvate + H2CO3 <=> ADP + Phosphate + Oxaloacetate + H+  (cytosol)

2. (S)-Malate hydro-lyase, EC 4.2.1.2
   L-Malate <=> H2O + Fumarate  (cytosol)

3. Succinate:ubiquinone oxidoreductase, EC 1.3.5.1
   Succinate + Q <=> Fumarate + QH2  (cytosol)